730.26 (emmamglass/ProbioticsAndWomensHealth): Phenylalanine, tyrosine and tryptophan biosynthesis
Organism: Pseudactinobacillus ducreyi
13 reactions and 16 genes.
The model file names no subsystems; reactions are grouped by the subsystem or pathway that their identifiers have in BiGG, VMH, KEGG or MetaCyc, so a group may be only a fragment of its pathway.
Gene identifiers with a prefix, such as daa:AKL17_1428, appear to be sequence matches in KEGG and can belong to other species.

reaction | equation | compartment | EC | gene rule | PMID
ANPRT | Anthranilate + PRPP -> N-5-phosphoribosyl-anthranilate + PPi + H+ | cytosol | 2.4.2.18 | daa:AKL17_1428 | -
Shikimate 5-Dehydrogenase | Shikimate + NADP <-> 3-Dehydroshikimate + NADPH + H+ | cytosol | 1.1.1.25, 1.1.1.282 | ptp:RCA23_c30470 or hdu:HD_0415 | -
3-DEHYDROQUINATE-DEHYDRATASE-RXN | 5-Dehydroquinate <-> H2O + 3-Dehydroshikimate | cytosol | 4.2.1.10 | hdu:HD_0632 | -
L-Arogenate hydro-lyase (decarboxylating) | Pretyrosine + H+ -> L-Phenylalanine + H2O + CO2 | cytosol | 4.2.1.51, 4.2.1.91 | ypa:YPA_2800 or hdu:HD_0873 or izh:FEM41_17830 | -
Dahpsyn-Rxn.N | D-Erythrose4-phosphate + H2O + Phosphoenolpyruvate -> DAHP + Phosphate | cytosol | 2.5.1.54, 4.1.2.15 | hdu:HD_0444 or hdu:HD_1475 | -
3-Dehydroquinate-Synthase-Rxn.D | DAHP -> 5-Dehydroquinate + Phosphate | cytosol | 4.2.3.4 | hdu:HD_0422 | -
L-arogenate:2-oxoglutarate aminotransferase | Oxaloacetate + Pretyrosine <-> L-Aspartate + Prephenate | cytosol | 2.6.1.57, 2.6.1.78 | mdv:C5Q96_00430 | -
Prephenate Dehydratase | Prephenate + H+ -> Phenylpyruvate + H2O + CO2 | cytosol | 4.2.1.51, 4.2.1.91 | ypa:YPA_2800 or hdu:HD_0873 or izh:FEM41_17830 | -
Prephenate Dehydrogenase | NAD + Prephenate -> p-hydroxyphenylpyruvate + NADH + CO2 | cytosol | 1.3.1.12 | mvg:X874_6030 | -
ATP:shikimate 3-phosphotransferase | ATP + Shikimate <-> ADP + H+ + 3-phosphoshikimate | cytosol | 2.7.1.71 | hdu:HD_0423 | -
3-Phosphoshikimate 1-Carboxyvinyltransferase | 3-phosphoshikimate + Phosphoenolpyruvate -> 5-O--1-Carboxyvinyl-3-phosphoshikimate + Phosphate | cytosol | 2.5.1.19 | hdu:HD_1383 | -
Chorismate Synthase | 5-O--1-Carboxyvinyl-3-phosphoshikimate -> Phosphate + Chorismate | cytosol | 4.2.3.5 | hdu:HD_1274 or clap:NCTC11466_01257 | -
Chorismate Mutase | Chorismate -> Prephenate | cytosol | 5.4.99.5 | hdu:HD_0873 or mvg:X874_6030 | -